Path2Models BMID000000142770: Benzoxazinoid biosynthesis
Organism: Francisella cf. novicida (strain Fx1)
1 reaction and 1 gene.
The model assigns no subsystems; reactions are grouped by the KEGG pathway of their KEGG reaction, so a group may be only a fragment of its pathway. Arrows are two-way because the pipeline did not curate directions.

1. (1S,2R)-1-C-(indol-3-yl)glycerol 3-phosphate D-glyceraldehyde-3-phosphate-lyase, EC 4.1.2.8, 4.2.1.20
   indole + D-glyceraldehyde 3-phosphate ⇌ (1S,2R)-1-C-(indol-3-yl)glycerol 3-phosphate(2-)  (intracellular)
   Genes: FNFX1_1776